MapMan bin: Protein homeostasis > protein repair
Species: Medicago truncatula
Database: MapMan bin assignment (PLAZA 5.0)
Identifier: 19.5
Parent bin: Protein homeostasis
Child terms with annotated genes: Protein homeostasis > protein repair > protein-L-isoaspartate methyltransferase (2)

Protein homeostasis > protein repair > protein-L-isoaspartate methyltransferase (2):
Medtr4g104440, Medtr3g075470
